Organism: Kaistella flava (ex Peng et al. 2021). Proteins placed by automatic annotation (unreviewed entries).

Sub-pathway: L-leucine from 3-methyl-2-oxobutanoate
Step 4 of 4: branched-chain-amino-acid transaminase (EC 2.6.1.42). Genes: Q73A0000_03055 (A0A7M2Y6F0)
  L-leucine + 2-oxoglutarate = 4-methyl-2-oxopentanoate + L-glutamate [RHEA:18321]
  L-isoleucine + 2-oxoglutarate = (S)-3-methyl-2-oxopentanoate + L-glutamate [RHEA:24801]
  L-valine + 2-oxoglutarate = 3-methyl-2-oxobutanoate + L-glutamate [RHEA:24813]

Pathway: L-leucine biosynthesis (amino-acid biosynthesis) in Kaistella flava (ex Peng et al. 2021).
